Bostr.26675s0068 targets
Boechera stricta, PlantRegMap

Method: promoter motif matches that lie in conserved elements or pass the FunTFBS conservation filter

Targets with a functional binding site (FunTFBS) (5):
Bostr.15774s0001 Bostr.24340s0005 Bostr.25463s0156 Bostr.29044s0077 Bostr.7867s1390

Targets with a motif in a conserved element (105):
Bostr.0556s0198, Bostr.0556s0306, Bostr.0556s0375, Bostr.0556s0438, Bostr.0568s0266, Bostr.10040s0013, Bostr.10040s0201, Bostr.10040s0207, Bostr.10089s0034, Bostr.10273s0023, Bostr.10273s0219, Bostr.10273s0220, Bostr.10273s0234, Bostr.10273s0320, Bostr.10689s0083, Bostr.11793s0043, Bostr.11793s0054, Bostr.12659s0027, Bostr.12659s0377, Bostr.12659s0391, Bostr.13129s0395, Bostr.13129s0479, Bostr.13158s0066, Bostr.13158s0095, Bostr.13158s0096,
Bostr.13208s0012, Bostr.13671s0146, Bostr.13671s0170, Bostr.13671s0202, Bostr.13671s0275, Bostr.13671s0298, Bostr.13722s0003, Bostr.15697s0010, Bostr.15697s0254, Bostr.17016s0019, Bostr.18351s0211, Bostr.18351s0347, Bostr.18351s0388, Bostr.19412s0003, Bostr.19424s0283, Bostr.19424s0342, Bostr.19424s0593, Bostr.19424s0782, Bostr.19424s1060, Bostr.19424s1101, Bostr.20129s0527, Bostr.20129s0528, Bostr.21132s0003, Bostr.21942s0007, Bostr.22252s0008,
Bostr.22252s0089, Bostr.23794s0051, Bostr.23794s0399, Bostr.23794s0475, Bostr.23794s0650, Bostr.23794s0699, Bostr.2392s0051, Bostr.23997s0024, Bostr.24513s0156, Bostr.25219s0246, Bostr.25219s0448, Bostr.25219s0513, Bostr.25570s0004, Bostr.25570s0012, Bostr.25993s0172, Bostr.25993s0390, Bostr.26527s0442, Bostr.26527s0463, Bostr.26675s0366, Bostr.26833s0446, Bostr.27895s0023, Bostr.27895s0077, Bostr.27991s0077, Bostr.27991s0133, Bostr.28243s0056,
Bostr.28625s0220, Bostr.28625s0251, Bostr.28625s0252, Bostr.2902s0261, Bostr.29505s0032, Bostr.2983s0042, Bostr.2983s0076, Bostr.2983s0191, Bostr.30275s0023, Bostr.30275s0170, Bostr.30275s0442, Bostr.3148s0165, Bostr.3288s0193, Bostr.3640s0099, Bostr.5325s0005, Bostr.5325s0095, Bostr.5325s0136, Bostr.5325s0137, Bostr.6864s0281, Bostr.7128s0028, Bostr.7128s0054, Bostr.7365s0066, Bostr.7867s0224, Bostr.7867s0259, Bostr.7867s0365,
Bostr.7867s0460, Bostr.7867s0508, Bostr.7867s1228, Bostr.7867s1255, Bostr.8819s0053
